One subsystem of AGORA2 Streptococcus pneumoniae 70585, a genome-scale metabolic model of Streptococcus pneumoniae 70585, version 2.01: 7 reactions and 8 genes.

reaction | equation | compartment | EC | gene rule | PMID
DCMP Deaminase | dCMP + H2O + H+ ⇌ dUMP + Ammonium | cytosol | 3.5.4.12 | SP70585_RS03890 | -
Deoxycytidine Deaminase | Deoxycytidine + H2O + H+ → Deoxyuridine + Ammonium | cytosol | 3.5.4.5 | SP70585_RS06830 or SP70585_RS04340 | -
NAD dependent dihydoorotic acid dehydrogenase | (S)-dihydroorotate + NAD+ → H+ + NADH + Orotate | cytosol | - | 488221.3.1042_10.peg or 488221.3.1043_11.peg | -
DUTP Diphosphatase | dUTP + H2O → dUMP + H+ + Diphosphate | cytosol | 3.6.1.-, 3.6.1.23, 3.6.1.9 | SP70585_RS00405 | -
Cytidine Deaminase | Cytidine + H2O + H+ → Ammonium + Uridine | cytosol | 3.5.4.5 | SP70585_RS04340 or SP70585_RS06830 | -
Pyrimidine-Nucleoside Phosphorylase (Uracil) | phosphate + Uridine ⇌ alpha-D-Ribose 1-phosphate + uracil | cytosol | 2.4.2.2, 2.4.2.3 | SP70585_RS04330 or SP70585_RS00675 | -
pyrimidine nucleoside phosphorylase cytosine | cytosine + alpha-D-Ribose 1-phosphate ⇌ Cytidine + phosphate | cytosol | 2.4.2.2 | SP70585_RS04330 | -

Subsystem: Pyrimidine catabolism